AGORA2 Collinsella aerofaciens ERR1203940: Nucleotide salvage pathway
Organism: Collinsella aerofaciens ERR1203940
4 reactions and 4 genes.

1. Adenine Phosphoribosyltransferase (ADPT), EC 2.4.2.7, 2.4.2.8
   Adenine + 5-Phospho-alpha-D-ribose 1-diphosphate → AMP + Diphosphate  (cytosol)
   Genes: ERR1203940.contigs.RAST.CDS.1203
   Rhea 16612; KEGG R00190; MetaNetX MNXR95482

2. Guanine Phosphoribosyltransferase (GUAPRT), EC 2.4.2.22, 2.4.2.7, 2.4.2.8
   Guanine + 5-Phospho-alpha-D-ribose 1-diphosphate → GMP + Diphosphate  (cytosol)
   Genes: ERR1203940.contigs.RAST.CDS.511
   Rhea 25427; KEGG R01229; MetaNetX MNXR100409

3. Hypoxanthine Phosphoribosyltransferase (Hypoxanthine) (HXPRT), EC 2.4.2.8
   Hypoxanthine + 5-Phospho-alpha-D-ribose 1-diphosphate → IMP + Diphosphate  (cytosol)
   Genes: ERR1203940.contigs.RAST.CDS.511
   Rhea 17976; KEGG R01132; MetaNetX MNXR100752

4. uracil phosphoribosyltransferase (UPPRT), EC 2.4.2.9
   5-Phospho-alpha-D-ribose 1-diphosphate + uracil → Diphosphate + UMP  (cytosol)
   Genes: (ERR1203940.contigs.RAST.CDS.590 or ERR1203940.contigs.RAST.CDS.1255) and ERR1203940.contigs.RAST.CDS.1255
   KEGG R00966; MetaNetX MNXR105142